Organism: Vanilla planifolia
Source: MapMan bin assignment (PLAZA 5.0)

Catalytic subunit (3):
HPP92_004961 HPP92_000885 HPP92_001832

Regulatory subunit (1):
HPP92_011448

MapMan bin: Amino acid metabolism > biosynthesis > pyruvate family > pyruvate-derived amino acids > acetolactate synthase complex
Identifier: 4.1.3.2.1
Parent bin: Amino acid metabolism > biosynthesis > pyruvate family > pyruvate-derived amino acids
Child terms with annotated genes: Amino acid metabolism > biosynthesis > pyruvate family > pyruvate-derived amino acids > acetolactate synthase complex > catalytic subunit (3); Amino acid metabolism > biosynthesis > pyruvate family > pyruvate-derived amino acids > acetolactate synthase complex > regulatory subunit (1)
